CDP-diacylglycerol biosynthesis in Rhodopseudomonas pseudopalustris

Class: Phospholipid metabolism. Proteins placed by automatic annotation (unreviewed entries).

Sub-pathway: CDP-diacylglycerol from sn-glycerol 3-phosphate
Step 3 of 3: phosphatidate cytidylyltransferase (EC 2.7.7.41). Genes: SAMN05444123_105305 (A0A1H8TAD3)
  a 1,2-diacyl-sn-glycero-3-phosphate + CTP + H(+) = a CDP-1,2-diacyl-sn-glycerol + diphosphate [RHEA:16229]
